One subsystem of EMBL GEMs Polynucleobacter asymbioticus QLW P1DMWA 1, a genome-scale metabolic model of Polynucleobacter asymbioticus QLW P1DMWA 1: 6 reactions and 7 genes.
The model file names no subsystems; reactions are grouped by the subsystem or pathway that their identifiers have in BiGG, VMH, KEGG or MetaCyc, so a group may be only a fragment of its pathway.

1. Isocitrate lyase, EC 4.1.3.1
   Isocitrate => Glyoxylate + Succinate  (cytosol)
   Genes: WP_011903343.1

2. Malate synthase, EC 2.3.3.9
   Acetyl-CoA + Glyoxylate + H2O => CoA + H+ + L-Malate  (cytosol)
   Genes: WP_011903119.1

3. Malic enzyme (NADP), EC 1.1.1.40
   L-Malate + NADP+ => CO2 + NADPH + Pyruvate  (cytosol)
   Genes: WP_011902070.1

4. Inorganic diphosphatase, EC 3.6.1.1
   H2O + Diphosphate => H+ + 2 Phosphate  (cytosol)
   Genes: WP_011902528.1 or WP_011903138.1 or WP_048812290.1

5. Inorganic triphosphatase, EC 3.6.1.25
   H2O + Inorganic triphosphate => H+ + Phosphate + Diphosphate  (cytosol)
   Genes: WP_011903138.1 or WP_048812290.1

6. Phosphoenolpyruvate carboxykinase, EC 4.1.1.49
   ATP + Oxaloacetate => ADP + CO2 + Phosphoenolpyruvate  (cytosol)
   Genes: WP_011903917.1

Subsystem: Anaplerotic Reactions